3-deoxy-D-manno-octulosonate biosynthesis in Algoriella xinjiangensis

Class: Carbohydrate biosynthesis. Proteins placed by automatic annotation (unreviewed entries).

Sub-pathway: 3-deoxy-D-manno-octulosonate from D-ribulose 5-phosphate
Step 2 of 3: 3-deoxy-8-phosphooctulonate synthase (EC 2.5.1.55). Genes: SAMN05421738_10281 (A0A1I4T6X2)
  D-arabinose 5-phosphate + phosphoenolpyruvate + H2O = 3-deoxy-alpha-D-manno-2-octulosonate-8-phosphate + phosphate [RHEA:14053]
